A KEGG organism pathway
Organism: Streptomyces tuirus (Prokaryotes > Bacteria > Actinomycetota > Streptomyces)
Projected from a reference pathway through KEGG orthologs, so not all of it need apply to this organism.

Interactions and regulation (reference wiring, genes placed by orthology)
Key: -> activation, -| inhibition, => induced expression, =| repressed expression, --- binding, -+- dissociation, ..> indirect effect, -/- lost interaction, ... state change.
GCM10017668_18090 [iscS]/GCM10017668_49900 [iscS] -> GCM10017668_32260 [TST]/GCM10017668_53580 [TST]
GCM10017668_26020 [moaD]/GCM10017668_31180 [moaD]/GCM10017668_32290 [moaD] --- GCM10017668_47010 [moeZR]
GCM10017668_26020 [moaD]/GCM10017668_31180 [moaD]/GCM10017668_32290 [moaD] -> GCM10017668_47250 [MOCS2B]
GCM10017668_18090 [iscS]/GCM10017668_49900 [iscS] -> GCM10017668_47010 [moeZR]

Genes
GCM10017668_18090: aminotransferase [K04487; EC 2.8.1.7]
GCM10017668_49900: cysteine desulfurase [K04487; EC 2.8.1.7]
GCM10017668_32260: sulfurtransferase [K01011; EC 2.8.1.1, 2.8.1.2]
GCM10017668_53580: sulfurtransferase [K01011; EC 2.8.1.1, 2.8.1.2]
mnmA (GCM10017668_49920): tRNA-specific 2-thiouridylase MnmA [K00566; EC 2.8.1.13]
GCM10017668_47250: molybdopterin biosynthesis protein MoeE [K03635; EC 2.8.1.12]
moaA (GCM10017668_14160): GTP 3',8-cyclase [K03639; EC 4.1.99.22]
GCM10017668_60640: hypothetical protein [K03639; EC 4.1.99.22]
GCM10017668_26020: molybdopterin synthase sulfur carrier subunit [K03636]
GCM10017668_31180: molybdopterin synthase sulfur carrier subunit [K03636]
GCM10017668_32290: thiamine biosynthesis protein ThiS [K03636]
GCM10017668_47010: adenylyltransferase/sulfurtransferase MoeZ [K21147; EC 2.7.7.80, 2.7.7.-, 2.8.1.11, 2.8.1.-]
moaC (GCM10017668_28960): cyclic pyranopterin monophosphate synthase accessory protein [K03637; EC 4.6.1.17]
GCM10017668_17580: thiamine biosynthesis protein ThiS [K03154]
GCM10017668_26010: cysteine synthase [K21148; EC 2.5.1.113]
GCM10017668_26030: peptidase [K21140; EC 3.13.1.6]

The pathway described above: Sulfur relay system - Streptomyces tuirus
KEGG pathway stui04122
Class: Genetic Information Processing > Folding, sorting and degradation
